AMP biosynthesis via de novo pathway in Rufibacter hautae

Class: Purine metabolism. Proteins placed by automatic annotation (unreviewed entries).

Sub-pathway: AMP from IMP
Step 1 of 2: adenylosuccinate synthase (EC 6.3.4.4). Genes: purA (FOA19_00005, A0A5B6THZ1)
  IMP + L-aspartate + GTP = N(6)-(1,2-dicarboxyethyl)-AMP + GDP + phosphate + 2 H(+) [RHEA:15753]
Step 2 of 2: adenylosuccinate lyase (EC 4.3.2.2). Genes: purB (FOA19_09165, A0A5B6TC79)
  (2S)-2-[5-amino-1-(5-phospho-beta-D-ribosyl)imidazole-4-carboxamido]succinate = 5-amino-1-(5-phospho-beta-D-ribosyl)imidazole-4-carboxamide + fumarate [RHEA:23920]
  N(6)-(1,2-dicarboxyethyl)-AMP = fumarate + AMP [RHEA:16853]
